# Galactose metabolism - Deinococcus radiodurans
KEGG pathway dra00052
Organism: Deinococcus radiodurans (Prokaryotes > Bacteria > Deinococcota > Deinococcus)
The steps and any description are KEGG's general ones. This genome's genes are matched to them by orthology.
Class: Metabolism > Carbohydrate metabolism

## UDP-Galf biosynthesis, UDP-Glc => UDP-Galf (module M01004, complete in this genome)
Step 1: UDP-glucose <=> UDP-alpha-D-galactose (R00291, EC 5.1.3.2). Catalysed by UDP-glucose 4-epimerase: DR_0711, DR_2202.
Step 2: UDP-alpha-D-galactose <=> UDP-alpha-D-galactofuranose (R00505, EC 5.4.99.9). Catalysed by UDP-galactopyranose mutase: DR_A0367.

## Further reactions
- D-Galactose <=> alpha-D-Galactose (R10619, EC 5.1.3.3). Catalysed by aldose 1-epimerase: DR_0747.
- D-Tagatose 6-phosphate <=> D-Tagatose 1,6-bisphosphate. D-Tagatose 6-phosphate + ATP <=> D-Tagatose 1,6-bisphosphate + ADP (R03236, EC 2.7.1.11). Catalysed by 6-phosphofructokinase 1: pfkA (DR_0635).
- D-Tagatose 6-phosphate <=> D-Tagatose 1,6-bisphosphate. CTP + D-Tagatose 6-phosphate <=> CDP + D-Tagatose 1,6-bisphosphate (R03237, EC 2.7.1.11). Catalysed by 6-phosphofructokinase 1: pfkA.
- D-Tagatose 6-phosphate <=> D-Tagatose 1,6-bisphosphate. UTP + D-Tagatose 6-phosphate <=> UDP + D-Tagatose 1,6-bisphosphate (R03238, EC 2.7.1.11). Catalysed by 6-phosphofructokinase 1: pfkA.
- D-Tagatose 6-phosphate <=> D-Tagatose 1,6-bisphosphate. ITP + D-Tagatose 6-phosphate <=> IDP + D-Tagatose 1,6-bisphosphate (R03239, EC 2.7.1.11). Catalysed by 6-phosphofructokinase 1: pfkA.
- alpha-D-Glucose <=> alpha-D-Glucose 6-phosphate. ATP + alpha-D-Glucose <=> ADP + alpha-D-Glucose 6-phosphate (R01786, EC 2.7.1.2). Catalysed by glucokinase: DR_2296.
- Sucrose => D-Glucose + D-Fructose. Sucrose + H2O <=> D-Fructose + D-Glucose (R00801, EC 3.2.1.20). Catalysed by alpha-glucosidase: DR_1375, DR_0723.
- D-Glucose 1-phosphate <=> alpha-D-Glucose 6-phosphate (R00959, EC 5.4.2.2). Catalysed by phosphoglucomutase: pgm (DR_0303).

## Compounds on the reference map, across all species
UDP-glucose; D-Glucose; UDP-alpha-D-galactose; D-Fructose 6-phosphate; Sucrose; D-Fructose; D-Glucose 1-phosphate; Glycerone phosphate; Glycerol; D-Glyceraldehyde 3-phosphate; D-Galactose; myo-Inositol; D-Mannose; Lactose; alpha-D-Glucose; alpha-D-Galactose 1-phosphate; Raffinose; D-Glyceraldehyde; alpha-D-Glucose 6-phosphate; D-Sorbitol; D-Tagatose; D-Galactonate; alpha-D-Galactose; D-Tagatose 6-phosphate; D-Galactose 6-phosphate; N-Acetyl-D-galactosamine; 2-Dehydro-3-deoxy-D-galactonate; alpha-D-Galactosyl-(1->3)-1D-myo-inositol; 2-Dehydro-3-deoxy-6-phospho-D-galactonate; Stachyose; Galactitol; D-Galactosamine; D-Galactono-1,5-lactone; D-Galactono-1,4-lactone; UDP-alpha-D-galactofuranose; D-Tagatose 1,6-bisphosphate; Lactose 6'-phosphate; Melibiitol; Epimelibiose; 3-beta-D-Galactosyl-sn-glycerol; Melibiose; D-Gal alpha 1->6D-Gal alpha 1->6D-Glucose; Galactan; Galactitol 1-phosphate; N-Acetyl-D-galactosamine 6-phosphate; D-Galactosamine 6-phosphate

## Modules complete in this genome
- UDP-Galf biosynthesis, UDP-Glc => UDP-Galf (M01004)

## Related pathways
- Glycolysis / Gluconeogenesis; Pentose phosphate pathway; Fructose and mannose metabolism; Amino sugar and nucleotide sugar metabolism
